# RNA biosynthesis > RNA polymerase II-dependent transcription > transcription co-activation > TFIId complex > component TAF2

Organism: Oryza sativa ssp. japonica
Source: MapMan bin assignment (PLAZA 5.0)

Genes assigned to this bin (1):
- Os09g0410125

Identifier: 15.3.4.2.3
Parent bin: RNA biosynthesis > RNA polymerase II-dependent transcription > transcription co-activation > TFIId complex
